A KEGG organism pathway
Organism: Dickeya ananatis (Prokaryotes > Bacteria > Enterobacteria > Dickeya)
Genes are placed on KEGG's reference pathway by orthology. The organism may not use every step.
Only part of this genome's gene assignments is listed here.

Reaction sequence 1 (genes listed for only part of it)
(1) L-Glutamate => 4-Aminobutanoate. Reaction R00261.
(2) 4-Aminobutanoate <=> Succinate semialdehyde. 4-Aminobutanoate + 2-Oxoglutarate <=> Succinate semialdehyde + L-Glutamate (R01648, EC 2.6.1.19). Catalysed by 4-aminobutyrate aminotransferase: V6C41_19710.
(3) Succinate semialdehyde => Succinate. Succinate semialdehyde + NAD+ + H2O <=> Succinate + NADH + H+ (R00713, EC 1.2.1.16). Catalysed by succinate-semialdehyde dehydrogenase / glutarate-semialdehyde dehydrogenase: V6C41_19705, V6C41_19795. Alternatively: Succinate semialdehyde + NADP+ + H2O <=> Succinate + NADPH + H+ (R00714, EC 1.2.1.16, 1.2.1.79). Catalysed by succinate-semialdehyde dehydrogenase / glutarate-semialdehyde dehydrogenase: V6C41_19705, V6C41_19795.

Further reactions
Acetoacetyl-CoA <=> Acetoacetate. Acetoacetyl-CoA + Acetate <=> Acetoacetate + Acetyl-CoA (R01359, EC 2.8.3.8). Catalysed by acetate CoA-transferase: V6C41_12075.
Succinate <=> Fumarate. Quinone + Succinate <=> Hydroquinone + Fumarate (R02164, EC 1.3.5.1). Catalysed by succinate dehydrogenase flavoprotein subunit: sdhA (V6C41_14205); succinate dehydrogenase iron-sulfur subunit: V6C41_14210; succinate dehydrogenase membrane anchor subunit: sdhD (V6C41_14200); succinate dehydrogenase flavoprotein subunit: frdA (V6C41_05540); succinate dehydrogenase iron-sulfur subunit: V6C41_05545; succinate dehydrogenase subunit C: frdC (V6C41_05550); succinate dehydrogenase subunit D: frdD (V6C41_05555).
(R)-Malate <=> Pyruvate. (R)-Malate + NAD+ <=> Pyruvate + CO2 + NADH + H+ (R00215, EC 1.1.1.83). Catalysed by tartrate dehydrogenase/decarboxylase / D-malate dehydrogenase: V6C41_12330.
Pyruvate => Acetyl-CoA. Acetyl-CoA + Formate <=> CoA + Pyruvate (R00212, EC 2.3.1.54). Catalysed by formate C-acetyltransferase: pflB (V6C41_17505).
Pyruvate => (S)-2-Acetolactate. (S)-2-Acetolactate + CO2 <=> 2 Pyruvate (R00226, EC 2.2.1.6). Catalysed by acetolactate synthase I/II/III large subunit: ilvI (V6C41_04700), ilvB (V6C41_04775), ilvG (V6C41_06755), alsS (V6C41_11445), V6C41_11600; acetolactate synthase I/III small subunit: ilvN (V6C41_04695), ilvN (V6C41_04780); acetolactate synthase II small subunit: ilvM (V6C41_06750).
(S)-2-Acetolactate => (R)-Acetoin. (S)-2-Acetolactate <=> (R)-Acetoin + CO2 (R02948, EC 4.1.1.5). Catalysed by acetolactate decarboxylase: budA (V6C41_11440).
Pyruvate => Acetyl-CoA. 2 Reduced ferredoxin + Acetyl-CoA + CO2 + 2 H+ <=> 2 Oxidized ferredoxin + Pyruvate + CoA (R01196, EC 1.2.7.1). Catalysed by pyruvate-ferredoxin/flavodoxin oxidoreductase: nifJ (V6C41_05425), nifJ (V6C41_11735).
Butanal => Butanoyl-CoA. Butanal + CoA + NAD+ <=> Butanoyl-CoA + NADH + H+ (R01172, EC 1.2.1.10). Catalysed by acetaldehyde dehydrogenase / alcohol dehydrogenase: adhE (V6C41_18190).
Butanoyl-CoA <=> Butanoic acid. Butanoyl-CoA + Acetate <=> Butanoic acid + Acetyl-CoA (R01179, EC 2.8.3.8). Catalysed by acetate CoA-transferase: V6C41_12075.
Crotonoyl-CoA <=> (S)-3-Hydroxybutanoyl-CoA. (S)-3-Hydroxybutanoyl-CoA <=> Crotonoyl-CoA + H2O (R03026, EC 4.2.1.17). Catalysed by 3-hydroxyacyl-CoA dehydrogenase / enoyl-CoA hydratase / 3-hydroxybutyryl-CoA epimerase: fadJ (V6C41_00865); 3-hydroxyacyl-CoA dehydrogenase / enoyl-CoA hydratase / 3-hydroxybutyryl-CoA epimerase / enoyl-CoA isomerase: fadB (V6C41_07965).
(S)-3-Hydroxybutanoyl-CoA <=> Acetoacetyl-CoA. (S)-3-Hydroxybutanoyl-CoA + NAD+ <=> Acetoacetyl-CoA + NADH + H+ (R01975, EC 1.1.1.35). Catalysed by 3-hydroxyacyl-CoA dehydrogenase / enoyl-CoA hydratase / 3-hydroxybutyryl-CoA epimerase: fadJ; 3-hydroxyacyl-CoA dehydrogenase / enoyl-CoA hydratase / 3-hydroxybutyryl-CoA epimerase / enoyl-CoA isomerase: fadB.
(S)-3-Hydroxybutanoyl-CoA <=> (R)-3-Hydroxybutanoyl-CoA (R03276, EC 5.1.2.3). Catalysed by 3-hydroxyacyl-CoA dehydrogenase / enoyl-CoA hydratase / 3-hydroxybutyryl-CoA epimerase: fadJ; 3-hydroxyacyl-CoA dehydrogenase / enoyl-CoA hydratase / 3-hydroxybutyryl-CoA epimerase / enoyl-CoA isomerase: fadB.

Name of this pathway: Butanoate metabolism - Dickeya ananatis
KEGG pathway dad00650
Class: Metabolism > Carbohydrate metabolism
